Cyanoamino acid metabolism - Streptomyces griseoincarnatus
KEGG pathway sgro00460
Organism: Streptomyces griseoincarnatus (Prokaryotes > Bacteria > Actinomycetota > Streptomyces)
The steps and any description are KEGG's general ones. This genome's genes are matched to them by orthology.
Class: Metabolism > Metabolism of other amino acids

Reactions
3-Cyano-L-alanine => gamma-Glutamyl-beta-cyanoalanine. 3-Cyano-L-alanine + L-Glutamate <=> gamma-Glutamyl-beta-cyanoalanine + H2O (R03970, EC 2.3.2.2). Catalysed by gamma-glutamyltranspeptidase / glutathione hydrolase: ggt (UBV09_28175), UBV09_28250.
3-Aminopropiononitrile => gamma-Glutamyl-beta-aminopropiononitrile. 3-Aminopropiononitrile + L-Glutamate <=> gamma-Glutamyl-beta-aminopropiononitrile + H2O (R03971, EC 2.3.2.2). Catalysed by gamma-glutamyltranspeptidase / glutathione hydrolase: ggt, UBV09_28250.
Dhurrin => (S)-4-Hydroxymandelonitrile. Dhurrin + H2O <=> (S)-4-Hydroxymandelonitrile + beta-D-Glucose (R10035, EC 3.2.1.21). Catalysed by beta-glucosidase: UBV09_24725; beta-glucosidase: UBV09_10880, UBV09_12265, UBV09_28945, UBV09_32410.
Glycine <=> L-Serine. 5,10-Methylenetetrahydrofolate + Glycine + H2O <=> Tetrahydrofolate + L-Serine (R00945, EC 2.1.2.1). Catalysed by glycine hydroxymethyltransferase: UBV09_20880, glyA (UBV09_23360), glyA (UBV09_23830).
Prunasin => Mandelonitrile. Prunasin + H2O <=> Mandelonitrile + D-Glucose (R02558, EC 3.2.1.21). Catalysed by beta-glucosidase: UBV09_24725; beta-glucosidase: UBV09_10880, UBV09_12265, UBV09_28945, UBV09_32410.
Amygdalin => Prunasin. Prunasin + D-Glucose <=> Amygdalin + H2O (R02985, EC 3.2.1.21). Catalysed by beta-glucosidase: UBV09_24725; beta-glucosidase: UBV09_10880, UBV09_12265, UBV09_28945, UBV09_32410.
Lotaustralin => (2R)-2-Hydroxy-2-methylbutanenitrile. Lotaustralin + H2O <=> (2R)-2-Hydroxy-2-methylbutanenitrile + beta-D-Glucose (R10039, EC 3.2.1.21). Catalysed by beta-glucosidase: UBV09_24725; beta-glucosidase: UBV09_10880, UBV09_12265, UBV09_28945, UBV09_32410.
Linamarin => Acetone cyanohydrin. Linamarin + H2O <=> Acetone cyanohydrin + beta-D-Glucose (R10040, EC 3.2.1.21). Catalysed by beta-glucosidase: UBV09_24725; beta-glucosidase: UBV09_10880, UBV09_12265, UBV09_28945, UBV09_32410.
